EMBL GEMs Halobacillus salinus Marseille P2480: Nucleotides and nucleic acids
Organism: Halobacillus salinus Marseille P2480
9 reactions and 7 genes.
The model file names no subsystems; reactions are grouped by the subsystem or pathway that their identifiers have in BiGG, VMH, KEGG or MetaCyc, so a group may be only a fragment of its pathway.

- ATP + Deoxycytidine → ADP + DCMP + H+ in the cytosol. Deoxycytidine kinase (EC 2.7.1.145, 2.7.1.213, 2.7.1.74), encoded by WP_079477467.1.
- ATP + Deoxyinosine → ADP + DIMP in the cytosol. Deoxyinosine kinase, encoded by WP_079477466.1.
- GTP + NAD+ → GDP + H+ + NADP+ in the cytosol. NAD kinase  GTP (EC 2.7.1.23), encoded by WP_079480618.1.
- DATP + NAD+ → DADP + H+ + NADP+ in the cytosol. NAD kinase  dATP (EC 2.7.1.23), encoded by WP_079480618.1.
- DGTP + NAD+ → DGDP + H+ + NADP+ in the cytosol. NAD kinase  dGTP (EC 2.7.1.23), encoded by WP_079480618.1.
- DCTP + NAD+ → DCDP + H+ + NADP+ in the cytosol. NAD kinase  dCTP (EC 2.7.1.23), encoded by WP_079480618.1.
- DTTP + NAD+ → DTDP + H+ + NADP+ in the cytosol. NAD kinase  dTTP (EC 2.7.1.23), encoded by WP_079480618.1.
- ATP + N2-Formyl-N1-(5-phospho-D-ribosyl)glycinamide + L-Glutamine + H2O → ADP + 2-(Formamido)-N1-(5-phospho-D-ribosyl)acetamidine + L-Glutamate + 2 H+ + Phosphate in the cytosol. Phosphoribosylformylglycinamidine synthase (EC 6.3.5.3), encoded by WP_079478651.1 and WP_079478652.1 and WP_079478653.1.
- ATP + 2-(Formamido)-N1-(5-phospho-D-ribosyl)acetamidine → ADP + 5-amino-1-(5-phospho-D-ribosyl)imidazole + H+ + Phosphate in the cytosol. Phosphoribosylaminoimidazole synthetase (EC 6.3.3.1), encoded by WP_079478655.1.

Genes: WP_079477467.1, WP_079477466.1, WP_079480618.1, WP_079478655.1, WP_079478651.1, WP_079478652.1, WP_079478653.1